Organism: Solanum lycopersicum
Source: MapMan bin assignment (MapMan store resource 539)

Genes assigned to this bin (2):
- LOC101248480 (thioredoxin H-type 1)
- LOC101245904 (thioredoxin H-type 2)

MapMan bin: Protein modification > S-nitrosylation > protein-S-nitrosothiol reductase (TRX5)
Identifier: 18.7.2
Parent bin: Protein modification > S-nitrosylation
